A KEGG organism pathway
Organism: Chryseobacterium scophthalmum (Prokaryotes > Bacteria > Bacteroidota > Chryseobacterium)
Genes are placed on KEGG's reference pathway by orthology. The organism may not use every step.
Only part of this genome's gene assignments is listed here.

## Reactions
- 3-Oxo-OPC8-CoA => OPC6-CoA. OPC6-CoA + Acetyl-CoA <=> CoA + 3-Oxo-OPC8-CoA (R07891, EC 2.3.1.16). Catalysed by acetyl-CoA acyltransferase: ACLB9Y_07895.
- 3-Oxo-OPC6-CoA => OPC4-CoA. OPC4-CoA + Acetyl-CoA <=> CoA + 3-Oxo-OPC6-CoA (R07895, EC 2.3.1.16). Catalysed by acetyl-CoA acyltransferase: ACLB9Y_07895.
- 3-Oxo-OPC4-CoA => (+)-7-Isojasmonic acid CoA. (+)-7-Isojasmonic acid CoA + Acetyl-CoA <=> CoA + 3-Oxo-OPC4-CoA (R07899, EC 2.3.1.16). Catalysed by acetyl-CoA acyltransferase: ACLB9Y_07895.

The pathway described above: alpha-Linolenic acid metabolism - Chryseobacterium scophthalmum
KEGG pathway csco00592
Class: Metabolism > Lipid metabolism
